MapMan bin: Vesicle trafficking > post-Golgi trafficking > vesicle tethering > GARP/EARP complexes > GARP-specific component VPS54
Species: Populus trichocarpa
Database: MapMan bin assignment (PLAZA 5.0)
Identifier: 22.3.4.8.4
Parent bin: Vesicle trafficking > post-Golgi trafficking > vesicle tethering > GARP/EARP complexes

Genes assigned to this bin (2):
- LOC7491388 (vacuolar protein sorting-associated protein 54, chloroplastic-like)
- LOC7455043 (vacuolar protein sorting-associated protein 54, chloroplastic)
